Pyridoxine 5'-phosphate biosynthesis in Nitrococcus mobilis Nb-231

Class: Cofactor biosynthesis. Proteins placed by automatic annotation (unreviewed entries).

Sub-pathway: pyridoxine 5'-phosphate from D-erythrose 4-phosphate
Step 3 of 5: phosphoserine transaminase (EC 2.6.1.52). Genes: serC (NB231_16238, A4BM48)
  4-(phosphooxy)-L-threonine + 2-oxoglutarate = (R)-3-hydroxy-2-oxo-4-phosphooxybutanoate + L-glutamate [RHEA:16573]
  O-phospho-L-serine + 2-oxoglutarate = 3-phosphooxypyruvate + L-glutamate [RHEA:14329]
Step 4 of 5: 4-hydroxythreonine-4-phosphate dehydrogenase (EC 1.1.1.262). Genes: pdxA (NB231_15803, A4BLW1)
  4-(phosphooxy)-L-threonine + NAD(+) = 3-amino-2-oxopropyl phosphate + CO2 + NADH [RHEA:32275]
Step 5 of 5: pyridoxine 5'-phosphate synthase (EC 2.6.99.2). Genes: pdxJ (NB231_01159, A4BRZ7)
  3-amino-2-oxopropyl phosphate + 1-deoxy-D-xylulose 5-phosphate = pyridoxine 5'-phosphate + phosphate + 2 H2O + H(+) [RHEA:15265]
